UDP-alpha-D-glucuronate biosynthesis in Corynebacterium durum F0235

Class: Nucleotide-sugar biosynthesis. Proteins placed by automatic annotation (unreviewed entries).

Sub-pathway: UDP-alpha-D-glucuronate from UDP-alpha-D-glucose
Step 1 of 1: UDP-glucose 6-dehydrogenase (EC 1.1.1.22). Genes: HMPREF9997_01543 (L1MGF6)
  UDP-alpha-D-glucose + 2 NAD(+) + H2O = UDP-alpha-D-glucuronate + 2 NADH + 3 H(+) [RHEA:23596]
